# Pentose phosphate pathway - Penaeus vannamei (Pacific white shrimp)
KEGG pathway pvm00030
Organism: Penaeus vannamei (Pacific white shrimp) (Eukaryotes > Animals > other Arthropods > Crustaceans)
Projected from a reference pathway through KEGG orthologs, so not all of it need apply to this organism.
Class: Metabolism > Carbohydrate metabolism

Pentose phosphate pathway (Pentose phosphate cycle) (module M00004, complete in this genome)
(1) beta-D-Glucose 6-phosphate => D-Glucono-1,5-lactone 6-phosphate. beta-D-Glucose 6-phosphate + NADP+ <=> D-Glucono-1,5-lactone 6-phosphate + NADPH + H+ (R02736, EC 1.1.1.363, 1.1.1.49). Catalysed by glucose-6-phosphate 1-dehydrogenase: 113826602. Alternatively: beta-D-Glucose 6-phosphate + NAD+ <=> D-Glucono-1,5-lactone 6-phosphate + NADH + H+ (R10907, EC 1.1.1.363). Catalysed by glucose-6-phosphate 1-dehydrogenase: 113826602.
(2) D-Glucono-1,5-lactone 6-phosphate => 6-Phospho-D-gluconate. D-Glucono-1,5-lactone 6-phosphate + H2O <=> 6-Phospho-D-gluconate (R02035, EC 3.1.1.31). Catalysed by 6-phosphogluconolactonase: Pgls (113822445).
(3) 6-Phospho-D-gluconate => D-Ribulose 5-phosphate. 6-Phospho-D-gluconate + NADP+ <=> D-Ribulose 5-phosphate + CO2 + NADPH + H+ (R01528, EC 1.1.1.44). Catalysed by 6-phosphogluconate dehydrogenase: Pgd (113803123). Alternatively: 6-Phospho-D-gluconate + NAD+ <=> D-Ribulose 5-phosphate + CO2 + NADH + H+ (R10221, EC 1.1.1.343). Catalysed by 6-phosphogluconate dehydrogenase: Pgd.
(4) D-Ribulose 5-phosphate <=> D-Xylulose 5-phosphate (R01529, EC 5.1.3.1). Catalysed by ribulose-phosphate 3-epimerase: Rpe (113829189).
(5) From the product of step 3: D-Ribulose 5-phosphate <=> D-Ribose 5-phosphate. D-Ribose 5-phosphate <=> D-Ribulose 5-phosphate (R01056, EC 5.3.1.6). Catalysed by ribose 5-phosphate isomerase A: Rpi (113827826).
(6) D-Ribose 5-phosphate + D-Xylulose 5-phosphate <=> Sedoheptulose 7-phosphate + D-Glyceraldehyde 3-phosphate. Sedoheptulose 7-phosphate + D-Glyceraldehyde 3-phosphate <=> D-Ribose 5-phosphate + D-Xylulose 5-phosphate (R01641, EC 2.2.1.1). Catalysed by transketolase: 113827332.
(7) Sedoheptulose 7-phosphate + D-Glyceraldehyde 3-phosphate <=> D-Erythrose 4-phosphate + D-Fructose 6-phosphate (R08575, EC 2.2.1.2). Catalysed by transaldolase: Taldo (113813430).
(8) D-Erythrose 4-phosphate + D-Xylulose 5-phosphate <=> D-Fructose 6-phosphate + D-Glyceraldehyde 3-phosphate. D-Fructose 6-phosphate + D-Glyceraldehyde 3-phosphate <=> D-Erythrose 4-phosphate + D-Xylulose 5-phosphate (R01067, EC 2.2.1.1). Catalysed by transketolase: 113827332.
(9) D-Fructose 6-phosphate <=> alpha-D-Glucose 6-phosphate. alpha-D-Glucose 6-phosphate <=> D-Fructose 6-phosphate (R13199, EC 5.3.1.9). Catalysed by glucose-6-phosphate isomerase: Pgi (113819923).
(10) alpha-D-Glucose 6-phosphate <=> beta-D-Glucose 6-phosphate (R02739, EC 5.3.1.9). Catalysed by glucose-6-phosphate isomerase: Pgi.

Further reactions
- D-Fructose 6-phosphate => D-Fructose 1,6-bisphosphate. ATP + D-Fructose 6-phosphate <=> ADP + D-Fructose 1,6-bisphosphate (R00756, EC 2.7.1.11). Catalysed by 6-phosphofructokinase 1: Pfk (113813802).
- D-Fructose 1,6-bisphosphate <=> D-Glyceraldehyde 3-phosphate. D-Fructose 1,6-bisphosphate <=> Glycerone phosphate + D-Glyceraldehyde 3-phosphate (R01068, EC 4.1.2.13). Catalysed by fructose-bisphosphate aldolase, class I: 113808336, 113808337.
- D-Ribose 5-phosphate <=> 5-Phospho-alpha-D-ribose 1-diphosphate. ATP + D-Ribose 5-phosphate <=> AMP + 5-Phospho-alpha-D-ribose 1-diphosphate (R01049, EC 2.7.6.1). Catalysed by ribose-phosphate pyrophosphokinase: Prps (113826905).
- D-Fructose 1,6-bisphosphate => D-Fructose 6-phosphate. D-Fructose 1,6-bisphosphate + H2O <=> D-Fructose 6-phosphate + Orthophosphate (R00762, EC 3.1.3.11). Catalysed by fructose-1,6-bisphosphatase I: fbp (113827708).
- alpha-D-Glucose 6-phosphate <=> beta-D-Fructose 6-phosphate (R02740, EC 5.3.1.9). Catalysed by glucose-6-phosphate isomerase: Pgi.
- D-Glycerate => 2-Phospho-D-glycerate. D-Glycerate + ATP <=> 2-Phospho-D-glycerate + ADP (R08572, EC 2.7.1.165). Catalysed by glycerate 2-kinase: 113805136, 113820783.
- D-Glucono-1,5-lactone => D-Gluconic acid. D-Glucono-1,5-lactone + H2O <=> D-Gluconic acid (R01519, EC 3.1.1.17). Catalysed by gluconolactonase: 113807875, 113816049, 113826969.
- D-Ribose <=> D-Ribose 5-phosphate. ATP + D-Ribose <=> ADP + D-Ribose 5-phosphate (R01051, EC 2.7.1.15). Catalysed by ribokinase: 113804255.
- alpha-D-Ribose 1-phosphate <=> D-Ribose 5-phosphate (R01057, EC 5.4.2.2, 5.4.2.7). Catalysed by phosphoglucomutase: Pgm1 (113809017); phosphoglucomutase / phosphopentomutase: 113805339, 113813040.
- Sedoheptulose => Sedoheptulose 7-phosphate. ATP + Sedoheptulose <=> ADP + Sedoheptulose 7-phosphate (R01844, EC 2.7.1.14). Catalysed by sedoheptulokinase: 113821225.
- 2-Deoxy-D-ribose 1-phosphate <=> 2-Deoxy-D-ribose 5-phosphate (R02749, EC 5.4.2.7). Catalysed by phosphoglucomutase / phosphopentomutase: 113805339, 113813040.
- 2-Deoxy-D-ribose 5-phosphate <=> D-Glyceraldehyde 3-phosphate. 2-Deoxy-D-ribose 5-phosphate <=> D-Glyceraldehyde 3-phosphate + Acetaldehyde (R01066, EC 4.1.2.4). Catalysed by deoxyribose-phosphate aldolase: Dera (113821498).
- Deoxyribose <=> 2-Deoxy-D-ribose 5-phosphate. 2-Deoxy-D-ribose 5-phosphate + ADP <=> Deoxyribose + ATP (R02750, EC 2.7.1.15). Catalysed by ribokinase: 113804255.

Modules complete in this genome
- Pentose phosphate pathway (Pentose phosphate cycle) (M00004)
- PRPP biosynthesis, ribose-5P => PRPP (M00005)
- Pentose phosphate pathway, oxidative phase, glucose-6P => ribulose-5P (M00006)
- Pentose phosphate pathway, non-oxidative phase, fructose-6P => ribose-5P (M00007)
